One subsystem of Path2Models BMID000000141104, a genome-scale metabolic model of Sorghum bicolor: 10 reactions and 9 genes.
The model assigns no subsystems; reactions are grouped by the KEGG pathway of their KEGG reaction, so a group may be only a fragment of its pathway. Arrows are two-way because the pipeline did not curate directions.

1. S-Adenosyl-L-methionine:caffeoyl-CoA 3-O-methyltransferase, EC 2.1.1.104
   H(+) + S-adenosyl-L-homocysteine + feruloyl-CoA <=> S-adenosyl-L-methionine + caffeoyl-CoA  (intracellular)
   Genes: SORBI_10g004540
   KEGG R01942

2. Caffeoyl-CoA:quinate O-(3,4-dihydroxycinnamoyl)transferase, EC 2.3.1.133, 2.3.1.99, 3.1.2.-
   CoA + chlorogenate <=> caffeoyl-CoA + (-)-quinate  (intracellular)
   Genes: SORBI_04g025760 or SORBI_06g021640
   KEGG R01945

3. 5-O-caffeoylshikimic acid:shikimate hydroxycinnamoyltransferase, EC 2.3.1.133, 3.1.2.-
   CoA + caffeoylshikimate <=> caffeoyl-CoA + shikimate  (intracellular)
   Genes: SORBI_04g025760 or SORBI_06g021640
   KEGG R07433

4. p-coumaroyl-CoA:caffeoyl-CoA 3-hydroxylase, EC 1.14.13.-
   4-coumaroyl-CoA <=> caffeoyl-CoA  (intracellular)
   Genes: SORBI_09g024210
   KEGG R07436

5. 4-Coumaroyl-CoA:shikimate O-(hydroxycinnamoyl)transferase, EC 2.3.1.133
   CoA + 4-coumaroylshikimate <=> 4-coumaroyl-CoA + shikimate  (intracellular)
   Genes: SORBI_04g025760 or SORBI_06g021640
   KEGG R02416

6. p-coumaroyl-CoA:quinate hydroxycinnamoyltransferase, EC 2.3.1.133
   CoA + trans-5-O-(4-coumaroyl)-D-quinate <=> 4-coumaroyl-CoA + (-)-quinate  (intracellular)
   Genes: SORBI_04g025760 or SORBI_06g021640
   KEGG R07432

7. trans-cinnamate,NADPH:oxygen oxidoreductase (4-hydroxylating), EC 1.14.13.11
   H2O + 4-coumaroyl-CoA + NADP(+) <=> H(+) + dioxygen + NADPH + (E)-cinnamoyl-CoA(4-)  (intracellular)
   Genes: SORBI_02g010910 or SORBI_03g038160 or SORBI_04g017460
   KEGG R08815

8. trans-5-O-(4-coumaroyl)-D-quinate,NADPH:oxygen oxidoreductase (3'-hydorxylating), EC 1.14.13.36
   H(+) + trans-5-O-(4-coumaroyl)-D-quinate + dioxygen + NADPH <=> chlorogenate + H2O + NADP(+)  (intracellular)
   Genes: SORBI_09g024210
   KEGG R04342

9. trans-5-O-(4-coumaroyl)-D-shikimate,NADPH:oxygen oxidoreductase (3'-hydorxylating), EC 1.14.13.36
   H2O + caffeoylshikimate + NADP(+) <=> H(+) + 4-coumaroylshikimate + dioxygen + NADPH  (intracellular)
   Genes: SORBI_09g024210
   KEGG R06582

10. R04257, EC 1.14.-.-
   piceatannol <=> trans-resveratrol  (intracellular)
   Genes: SORBI_06g015320 or SORBI_10g027430
   KEGG R04257

Subsystem: Stilbenoid, diarylheptanoid and gingerol biosynthesis